Non-phosphorylated Entner-Doudoroff pathway in Oligella urethralis FDAARGOS 329

Genome GCF_002984485.1 (Betaproteobacteria); 3 of 11 orthologous groups present.

- Gdh, Glucose 1-dehydrogenase (COG1063; EC 1.1.1.47): CEQ07_RS06925 (WP_105885470.1, 364 aa)
  (1) D-glucose + NADP(+) = D-glucono-1,5-lactone + NADPH + H(+). (2) D-glucose + NAD(+) = D-glucono-1,5-lactone + NADH + H(+)
- Gld, Glucose 1-dehydrogenase (COG2303; EC 1.1.5.9): CEQ07_RS03270 (WP_105885117.1, 589 aa)
  a quinone + D-glucose = D-glucono-1,5-lactone + a quinol
- Gad, Gluconate dehydratase (COG4948; EC 4.2.1.39): CEQ07_RS11065 (WP_105885844.1, 381 aa)
  D-gluconate = 2-dehydro-3-deoxy-D-gluconate + H2O
Not found in this genome: Gnl (COG3386), GntK (COG3265), GntF (COG1070), CutA (COG1529), CutB (COG1319), CutC (COG2080), GckA (COG2379), GarK (COG1929)
